Pentose phosphate pathway in Maledivibacter halophilus

Class: Carbohydrate degradation. Proteins placed by automatic annotation (unreviewed entries).

Sub-pathway: D-ribose 5-phosphate from D-ribulose 5-phosphate (non-oxidative stage)
Step 1 of 1: ribose-5-phosphate isomerase (EC 5.3.1.6). Genes: rpiA (SAMN02194393_03668, A0A1T5M1G5)
  aldehydo-D-ribose 5-phosphate = D-ribulose 5-phosphate [RHEA:14657]

Sub-pathway: D-glyceraldehyde 3-phosphate and beta-D-fructose 6-phosphate from D-ribose 5-phosphate and D-xylulose 5-phosphate (non-oxidative stage)
Step 2 of 3: transaldolase (EC 2.2.1.2). Genes: tal (SAMN02194393_01478, A0A1T5JZF6)
  D-sedoheptulose 7-phosphate + D-glyceraldehyde 3-phosphate = D-erythrose 4-phosphate + beta-D-fructose 6-phosphate [RHEA:17053]
